Pathway: Citrate cycle (TCA cycle) - Desulfurispirillum indicum
KEGG pathway din00020
Organism: Desulfurispirillum indicum (Prokaryotes > Bacteria > Chrysiogenota > Desulfurispirillum)
Genes are placed on KEGG's reference pathway by orthology. The organism may not use every step.
Only part of this genome's gene assignments is listed here.
Class: Metabolism > Carbohydrate metabolism

[Citrate cycle, second carbon oxidation, 2-oxoglutarate => oxaloacetate (module M00011, complete in this genome)]
1) 2-Oxoglutarate + Enzyme N6-(lipoyl)lysine => [Dihydrolipoyllysine-residue succinyltransferase] S-succinyldihydrolipoyllysine. Reaction R00621 then R03316 or R01700.
2) [Dihydrolipoyllysine-residue succinyltransferase] S-succinyldihydrolipoyllysine <=> Succinyl-CoA + Enzyme N6-(dihydrolipoyl)lysine. Reaction R02570.
3) Enzyme N6-(dihydrolipoyl)lysine <=> Enzyme N6-(lipoyl)lysine. Enzyme N6-(dihydrolipoyl)lysine + NAD+ <=> Enzyme N6-(lipoyl)lysine + NADH + H+ (R07618, EC 1.8.1.4). Catalysed by dihydrolipoyl dehydrogenase: Selin_0110.
* Alternative to steps 1-2: 2-Oxoglutarate <=> Succinyl-CoA. 2 Reduced ferredoxin + Succinyl-CoA + CO2 + 2 H+ <=> 2 Oxidized ferredoxin + 2-Oxoglutarate + CoA (R01197, EC 1.2.7.11, 1.2.7.3). Catalysed by 2-oxoglutarate/2-oxoacid ferredoxin oxidoreductase subunit alpha: Selin_2129; 2-oxoglutarate/2-oxoacid ferredoxin oxidoreductase subunit beta: Selin_2128.
4) Succinyl-CoA <=> Succinate. ATP + Succinate + CoA <=> ADP + Orthophosphate + Succinyl-CoA (R00405, EC 6.2.1.5). Catalysed by succinyl-CoA synthetase alpha subunit: Selin_0304; succinyl-CoA synthetase beta subunit: Selin_0303.
5) Succinate <=> Fumarate. Quinone + Succinate <=> Hydroquinone + Fumarate (R02164, EC 1.3.5.1). Catalysed by succinate dehydrogenase flavoprotein subunit: Selin_2131; succinate dehydrogenase cytochrome b subunit: Selin_2132.
6) Fumarate <=> (S)-Malate. (S)-Malate <=> Fumarate + H2O (R01082, EC 4.2.1.2). Catalysed by fumarate hydratase, class I: Selin_2061; fumarate hydratase, class II: Selin_1547.
7) (S)-Malate <=> Oxaloacetate. (S)-Malate + NAD+ <=> Oxaloacetate + NADH + H+ (R00342, EC 1.1.1.37). Catalysed by malate dehydrogenase: Selin_2133.

[Citrate cycle, first carbon oxidation, oxaloacetate => 2-oxoglutarate (module M00010, complete in this genome)]
1) Oxaloacetate + Acetyl-CoA <=> Citrate. Citrate + CoA <=> Acetyl-CoA + H2O + Oxaloacetate (R00351, EC 2.3.3.1). Catalysed by citrate synthase: Selin_1730.
2) Citrate <=> Isocitrate. Citrate <=> cis-Aconitate + H2O (R01325, EC 4.2.1.3). Catalysed by aconitate hydratase 2 / 2-methylisocitrate dehydratase: Selin_2462. Then: Isocitrate <=> cis-Aconitate + H2O (R01900, EC 4.2.1.3). Catalysed by aconitate hydratase 2 / 2-methylisocitrate dehydratase: Selin_2462. Alternatively: Citrate <=> Isocitrate (R01324, EC 4.2.1.3). Catalysed by aconitate hydratase 2 / 2-methylisocitrate dehydratase: Selin_2462.
3) Isocitrate => 2-Oxoglutarate. Reaction R01899 then R00268 or R00267 or R00709.

[Further reactions]
* Pyruvate <=> Acetyl-CoA. 2 Reduced ferredoxin + Acetyl-CoA + CO2 + 2 H+ <=> 2 Oxidized ferredoxin + Pyruvate + CoA (R01196, EC 1.2.7.1, 1.2.7.11). Catalysed by pyruvate ferredoxin oxidoreductase alpha subunit: Selin_1936; pyruvate ferredoxin oxidoreductase gamma subunit: Selin_1937; 2-oxoglutarate/2-oxoacid ferredoxin oxidoreductase subunit alpha: Selin_2129; 2-oxoglutarate/2-oxoacid ferredoxin oxidoreductase subunit beta: Selin_2128.
* Oxaloacetate => Phosphoenolpyruvate. ATP + Oxaloacetate <=> ADP + Phosphoenolpyruvate + CO2 (R00341, EC 4.1.1.49). Catalysed by phosphoenolpyruvate carboxykinase (ATP): Selin_0450.
* Pyruvate => Oxaloacetate. ATP + Pyruvate + HCO3- <=> ADP + Orthophosphate + Oxaloacetate (R00344, EC 6.4.1.1). Catalysed by pyruvate carboxylase: Selin_1071.

[Modules complete in this genome]
* Citrate cycle, first carbon oxidation, oxaloacetate => 2-oxoglutarate (M00010)
* Citrate cycle, second carbon oxidation, 2-oxoglutarate => oxaloacetate (M00011)
* Gluconeogenesis, oxaloacetate => fructose-6P (M00003)
